# Protein homeostasis > ubiquitin-proteasome system > ubiquitin-fold protein conjugation > URM conjugation > ubiquitin-fold protein (URM1)

Organism: Brassica rapa
Source: MapMan bin assignment (PLAZA 5.0)

Genes assigned to this bin (2):
- BraA03t11736Z
- BraA04t18857Z

Identifier: 19.2.2.7.1
Parent bin: Protein homeostasis > ubiquitin-proteasome system > ubiquitin-fold protein conjugation > URM conjugation
